Sulfur Metabolism (Methanesulfonate) (SMP0434455)

Organism: Citrobacter youngae ATCC 29220
Category: Metabolite Pathway / Metabolic
Propagated by homology from SMP0000944

Reactions among these elements
1. 2-Aminoacrylic acid => 2-iminopropanoate
2. 2-iminopropanoate + Water + Hydrogen Ion => Ammonium + Pyruvic acid
3. O-Acetylserine + Hydrogen sulfide => Hydrogen Ion + Acetic acid + L-Cysteine; catalyst: cysteine synthase
4. O-Acetylserine => Hydrogen Ion + Acetic acid + L-Cysteine; catalyst: cysteine synthase
5. Adenosine triphosphate + Adenosine phosphosulfate => Adenosine diphosphate + Phosphoadenosine phosphosulfate; catalyst: Adenylyl-sulfate kinase

Proteins
Reductase; Adenylyl-sulfate kinase; Thiosulfate sulfurtransferase glpE; Sulfurtransferase; Decarboxylase ; Cysteine synthase; 3'(2'),5'-bisphosphate nucleotidase cysQ; Uncharacterized protein; Sulfate-binding protein; Sulfate transport system permease protein cysT; Spermidine/putrescine import ATP-binding protein PotA; Pyruvate dehydrogenase

Genes in the diagram
CIT292_08472, cysH, cysK, cysM

Compounds and other labels in the diagram
2-Aminoacrylic acid; 2-iminopropanoate; Acetic acid; Adenosine 3',5'-diphosphate; Adenosine diphosphate; Adenosine phosphosulfate; Adenosine triphosphate; Aminoacetaldehyde; Ammonium; Carbon dioxide; Cyanide; Flavin Mononucleotide; FMNH2; Hydrogen Ion; Hydrogen sulfide; L-Cysteine; L-Methionine; Magnesium; methanesulfonate; NADP; NADPH; O-Acetylserine; oxidized thioredoxin ; Oxoglutaric acid; Oxygen; Phosphate; Phosphoadenosine phosphosulfate; Protein; Pyridoxal 5'-phosphate; Pyrophosphate; Pyruvic acid; reduced thioredoxin; Succinic acid; Sulfate; Sulfite; Taurine; Thiocyanate; Thiosulfate; Water; Betaine aldehyde

Summary
The sulfur metabolism pathway starts in three possible ways. The first is the uptake of sulfate through an active transport reaction via a sulfate transport system containing an ATP-binding protein which hydrolyses ATP. Sulfate is converted by the sulfate adenylyltransferase enzymatic complex to adenosine phosphosulfate through the addition of adenine from a molecule of ATP, along with one phosphate group. Adenosine phosphosulfate is further converted to phoaphoadenosine phosphosulfate through an ATP hydrolysis and dehydrogenation reaction by the adenylyl-sulfate kinase. Phoaphoadenosine phosphosulfate is finally dehydrogenated and converted to sulfite by phosphoadenosine phosphosulfate reductase. This reaction requires magnesium, and adenosine 3',5'-diphosphate is the bi-product. A thioredoxin is also oxidized. Sulfite can also be produced from the dehydrogenation of cyanide along with the conversion of thiosulfate to thiocyanate by the thiosulfate sulfurtransferase enzymatic complex. Sulfite next undergoes a series of reactions that lead to the production of pyruvic acid, which is a precursor for pathways such as gluconeogenesis. The first reaction in this series is the conversion of sulfite to hydrogen sulfide through hygrogenation and the deoxygenation of sulfite to form a water molecule. The reaction is catalyzed by the sulfite reductase [NADPH] flavoprotein alpha and beta components. Siroheme, 4Fe-4S, flavin mononucleotide, and FAD function as cofactors or prosthetic groups. Hydrogen sulfide next undergoes dehydrogenation in a reversible reaction to form L-Cysteine and acetic acid, via the cysteine synthase complex and the coenzyme pyridoxal 5'-phosphate. L-Cysteine is dehydrogenated and converted to 2-aminoacrylic acid (a bronsted acid) and hydrogen sulfide(which may be reused) by a larger enzymatic complex composed of cysteine synthase A/B, protein malY, cystathionine-β-lyase, and tryptophanase, along with the coenzyme pyridoxal 5'-phosphate. 2-aminoacrylic acid isomerizes to 2-iminopropanoate, which along with a water molecule and a hydrogen ion is lastly converted to pyruvic acid and ammonium in a spontaneous fashion. The second possible initial starting point for sulfur metabolism is the import of taurine(an alternate sulfur source) into the cytoplasm via the taurine ABC transporter complex. Taurine, oxoglutaric acid, and oxygen are converted to sulfite by the alpha-ketoglutarate-dependent taurine dioxygenase. Carbon dioxide, succinic acid, and aminoacetaldehyde are bi-products of this reaction. Sulfite next enters pyruvic acid synthesis as already described. The third variant of sulfur metabolism starts with the import of an alkyl sulfate, in this case 1-butanesulfonate, into the cytoplasm via an aliphatic sulfonate ABC transporter complex which hydrolyses ATP. 1-butanesulfonate is dehydrogenated and along with oxygen is converted to sulfite and betaine aldehyde by the FMNH2-dependent alkanesulfonate monooxygenase enzyme. Water and flavin mononucleotide(which is used in a subsequent reaction as a prosthetic group) are also produced. Sulfite is next converted to pyruvic acid by the process already described.